RNA polymerase in Candidatus Ruthia magnifica Cm Calyptogena magnifica

Genome GCF_000015105.1 (Gammaproteobacteria); 5 of 16 orthologous groups present.

- RpoA, DNA-directed RNA polymerase, alpha subunit/40 kD subunit (COG0202): RMAG_RS01005 (WP_011737607.1, 326 aa)
- RpoB, DNA-directed RNA polymerase, beta subunit/140 kD subunit (COG0085): RMAG_RS03995 (WP_011738157.1, 1360 aa)
- RpoC, DNA-directed RNA polymerase, beta' subunit/160 kD subunit (COG0086): RMAG_RS03990 (WP_011738156.1, 1395 aa)
- RpoD, DNA-directed RNA polymerase, sigma subunit (sigma70/sigma32) (COG0568): RMAG_RS00590 (WP_011737530.1, 600 aa), RMAG_RS02800 (WP_011737937.1, 280 aa)
- RpoZ, DNA-directed RNA polymerase, subunit K/omega (COG1758): RMAG_RS02045 (WP_011737794.1, 79 aa)
Not found in this genome: RpoE (COG1595), RpoE (COG3343), RpoEps (COG5503), RpoF (COG1460), RpoN (COG1508), FliA (COG1191), RPB5 (COG2012), RPB7 (COG1095), RPB9 (COG1594), RPB11 (COG1761), RPC10 (COG1996)
